Serine biosynthesis in Alkalicella caledoniensis LB2

Genome GCF_014467015.1 (Clostridia); 3 of 4 orthologous groups present.

- SerA, Phosphoglycerate dehydrogenase (COG0111; EC 1.1.1.95): HYG86_RS15395 (WP_213166453.1, 315 aa)
- SerB, Phosphoserine phosphatase (COG0560; EC 3.1.3.3): HYG86_RS05950 (WP_213168004.1, 212 aa)
- GlyA, Glycine/serine hydroxymethyltransferase (COG0112; EC 2.1.2.1): HYG86_RS10490 (WP_213165526.1, 410 aa)
Not found in this genome: SerC (COG1932)
